Mycolicibacterium sp. ELW1-p

Carbohydrate-active enzymes of this genome, by CAZy family (locus or protein name [GenBank protein]).
Taxonomy ID: 3434945
Lineage: cellular organisms; Bacteria; Bacillati; Actinomycetota; Actinomycetes; Mycobacteriales; Mycobacteriaceae; Mycolicibacterium; unclassified Mycolicibacterium
Glycoside Hydrolases (GH) in 51 proteins; GlycosylTransferases (GT) in 60 proteins; Carbohydrate Esterases (CE) in 21 proteins; Carbohydrate-Binding Modules (CBM) in 5 proteins

GH2
  ACRYIX_01245 [XVO53563.1]
  ACRYIX_22870 [XVO52041.1]
GH3
  ACRYIX_18875 [XVO51305.1]
GH4
  ACRYIX_02350 [XVO53766.1]
GH5
  ACRYIX_07435 [XVO54702.1]
GH6
  ACRYIX_18690 [XVO56421.1]
  ACRYIX_20170 [XVO51547.1]
GH13
  ACRYIX_27070 [XVO52797.1]
  ACRYIX_10675 (TreS) [XVO55288.1]
  ACRYIX_25745 [XVO52556.1]
  ACRYIX_00895 [XVO53496.1]
  ACRYIX_03095 (TreY) [XVO53906.1]
GH15
  ACRYIX_27675 [XVO56541.1]
GH16
  ACRYIX_22735 [XVO56470.1]
  ACRYIX_19520 [XVO56433.1]
  ACRYIX_06040 [XVO54451.1]
  ACRYIX_21625 [XVO51815.1]
GH18
  ACRYIX_05700 [XVO54388.1]
GH27
  ACRYIX_15805 [XVO50744.1]
GH38
  ACRYIX_22175 [XVO51911.1]
GH39
  ACRYIX_10595 [XVO55274.1]
GH57
  ACRYIX_06885 [XVO54601.1]
GH63
  ACRYIX_16990 (GgH) [XVO50959.1]
GH65
  ACRYIX_01910 (fragment) [XVO56189.1]
  ACRYIX_09830 [XVO55132.1]
  ACRYIX_01905 (fragment) [XVO56188.1]
  ACRYIX_07385 (OtsB) (fragment) [XVO54692.1]
GH76
  ACRYIX_19895 [XVO51494.1]
GH77
  ACRYIX_00540 (MalQ) [XVO53432.1]
  ACRYIX_24660 [XVO52359.1]
GH130
  ACRYIX_21765 [XVO51839.1]
GH178
  ACRYIX_02520 [XVO53797.1]
GH183
  ACRYIX_15110 [XVO56091.1]
  ACRYIX_28135 [XVO52993.1]
  ACRYIX_07920 [XVO54786.1]
  ACRYIX_28585 [XVO53072.1]
GHnc
  ACRYIX_01760 [XVO53655.1]
  ACRYIX_27375 [XVO52852.1]
  ACRYIX_10450 [XVO55245.1]
  ACRYIX_29400 [XVO53218.1]
  ACRYIX_24805 [XVO56503.1]
  ACRYIX_27380 [XVO52853.1]
  ACRYIX_10320 [XVO55223.1]
  ACRYIX_26595 [XVO52712.1]
  ACRYIX_16320 [XVO56393.1]
  ACRYIX_16505 [XVO50871.1]
GT1
  ACRYIX_20605 [XVO51625.1]
  ACRYIX_25425 [XVO52498.1]
  ACRYIX_25370 [XVO52489.1]
  ACRYIX_03260 [XVO53937.1]
  ACRYIX_25455 [XVO52504.1]
  ACRYIX_25480 [XVO52509.1]
  ACRYIX_25400 [XVO52495.1]
  ACRYIX_01685 [XVO53642.1]
  ACRYIX_05400 [XVO54333.1]
  ACRYIX_18840 [XVO51299.1]
GT2
  ACRYIX_09085 [XVO54994.1]
  ACRYIX_20190 [XVO51551.1]
  ACRYIX_20235 [XVO51557.1]
  ACRYIX_15540 [XVO50698.1]
  ACRYIX_22390 (MftF) [XVO51951.1]
  ACRYIX_04615 [XVO54193.1]
  ACRYIX_22060 [XVO51890.1]
  ACRYIX_12625 [XVO55644.1]
  ACRYIX_02640 [XVO53818.1]
  ACRYIX_15870 [XVO50755.1]
  ACRYIX_15700 (Glft1) [XVO50725.1]
  ACRYIX_22040 [XVO51886.1]
  ACRYIX_13520 [XVO56349.1]
  ACRYIX_03585 [XVO53998.1]
  ACRYIX_21200 [XVO51735.1]
GT4
  ACRYIX_04570 [XVO54186.1]
  ACRYIX_06890 [XVO54602.1]
  ACRYIX_18780 [XVO51289.1]
  ACRYIX_02510 [XVO53795.1]
  ACRYIX_22035 [XVO51885.1]
  ACRYIX_28955 [XVO53138.1]
  ACRYIX_20895 (MshA) [XVO56449.1]
  ACRYIX_24715 (GlgA) [XVO52370.1]
  ACRYIX_21365 [XVO51766.1]
  ACRYIX_21755 [XVO51837.1]
  ACRYIX_01025 [XVO56176.1]
GT9
  ACRYIX_22105 [XVO51897.1]
GT20
  ACRYIX_12790 [XVO55675.1]
GT26
  ACRYIX_20195 (fragment) [XVO51552.1]
GT28
  ACRYIX_29110 (MurG) [XVO56564.1]
GT35
  ACRYIX_01510 [XVO53611.1]
  ACRYIX_25750 (GlgP) [XVO52557.1]
GT39
  ACRYIX_10485 [XVO55252.1]
GT51
  ACRYIX_16065 (Pona2) [XVO50790.1]
  ACRYIX_16920 [XVO50945.1]
  ACRYIX_13710 (Pona2) [XVO55842.1]
GT53
  ACRYIX_15755 [XVO50734.1]
  ACRYIX_15745 [XVO50732.1]
  ACRYIX_15750 [XVO50733.1]
GT81
  ACRYIX_24695 [XVO52366.1]
GT83
  ACRYIX_29725 [XVO53275.1]
GT85
  ACRYIX_15740 [XVO56384.1]
GT87
  ACRYIX_24455 (fragment) [XVO52323.1]
  ACRYIX_29005 [XVO53148.1]
GT89
  ACRYIX_15855 (ZomB) [XVO56386.1]
GT94
  ACRYIX_20180 [XVO51549.1]
GT119
  ACRYIX_17235 [XVO51006.1]
  ACRYIX_29105 (FtsW) [XVO53166.1]
GTnc
  ACRYIX_22045 (fragment) [XVO51887.1]
  ACRYIX_05035 (AftC) [XVO54264.1]
CE1
  ACRYIX_00885 [XVO53494.1]
  ACRYIX_08165 [XVO54829.1]
  ACRYIX_15850 [XVO50752.1]
  ACRYIX_15840 [XVO50750.1]
  ACRYIX_14010 [XVO55892.1]
  ACRYIX_15845 [XVO50751.1]
  ACRYIX_16295 [XVO56392.1]
CE4
  ACRYIX_13470 (PuuE) [XVO55801.1]
  ACRYIX_24010 [XVO52239.1]
CE5
  ACRYIX_07950 [XVO54792.1]
  ACRYIX_01715 [XVO53646.1]
  ACRYIX_12845 [XVO56339.1]
  ACRYIX_10150 [XVO56310.1]
  ACRYIX_28960 [XVO53139.1]
  ACRYIX_10160 [XVO55192.1]
  ACRYIX_10165 [XVO55193.1]
  ACRYIX_15295 [XVO56123.1]
  ACRYIX_10155 [XVO55191.1]
CE9
  ACRYIX_16285 (NagA) [XVO50832.1]
CE14
  ACRYIX_24530 (MshB) [XVO52336.1]
  ACRYIX_23935 (McA) [XVO52225.1]
CBM2+CBM2+GH5
  ACRYIX_17690 [XVO51090.1]
CBM48+GH13
  ACRYIX_03090 (GlgX) [XVO53905.1]
  ACRYIX_03100 (TreZ) [XVO53907.1]
  ACRYIX_17920 (GlgX) [XVO51133.1]
  ACRYIX_25740 (GlgB) [XVO52555.1]